Mycobactin biosynthesis in Actinopolyspora lacussalsi subsp. righensis

Class: Siderophore biosynthesis. Proteins placed by automatic annotation (unreviewed entries).

Other members. Genes: SAMN04487904_104409 (A0A1I6ZIX0)
